Glutathione biosynthesis in endosymbiont of Riftia pachyptila (vent Ph05)

Class: Sulfur metabolism. Proteins placed by automatic annotation (unreviewed entries).

Sub-pathway: glutathione from L-cysteine and L-glutamate
Step 2 of 2: glutathione synthase (EC 6.3.2.3). Genes: gshB' (Rifp1Sym_cb00080, G2DEI4)
  gamma-L-glutamyl-L-cysteine + glycine + ATP = glutathione + ADP + phosphate + H(+) [RHEA:13557]
